Prephenate biosynthesis in Nibricoccus aquaticus

Class: Metabolic intermediate biosynthesis. Proteins placed by automatic annotation (unreviewed entries).

Sub-pathway: prephenate from chorismate
Step 1 of 1: chorismate mutase (EC 5.4.99.5); prephenate dehydratase (EC 4.2.1.51). Genes: CMV30_01820 (A0A290Q307)
  chorismate = prephenate [RHEA:13897]
  prephenate + H(+) = 3-phenylpyruvate + CO2 + H2O [RHEA:21648]
